A KEGG organism pathway
Organism: Myxococcus stipitatus (Prokaryotes > Bacteria > Myxococcota > Myxococcus)
The steps and any description are KEGG's general ones. This genome's genes are matched to them by orthology.
Only part of this genome's gene assignments is listed here.

Reactions:
Propanoyl-CoA <=> Propenoyl-CoA. Electron-transferring flavoprotein + Propanoyl-CoA <=> Reduced electron-transferring flavoprotein + Propenoyl-CoA (R04432, EC 1.3.8.1). Catalysed by butyryl-CoA dehydrogenase: MYSTI_04118.
Propenoyl-CoA <=> 3-Hydroxypropionyl-CoA. 3-Hydroxypropionyl-CoA <=> Propenoyl-CoA + H2O (R03045, EC 4.2.1.17). Catalysed by 3-hydroxyacyl-CoA dehydrogenase / enoyl-CoA hydratase / 3-hydroxybutyryl-CoA epimerase: MYSTI_05936.
3-Oxopropanoate => Acetyl-CoA. 3-Oxopropanoate + CoA + NAD+ <=> Acetyl-CoA + CO2 + NADH + H+ (R00705, EC 1.2.1.18, 1.2.1.27). Catalysed by malonate-semialdehyde dehydrogenase (acetylating) / methylmalonate-semialdehyde dehydrogenase: MYSTI_00096.
3-Oxopropanoate => Acetyl-CoA. 3-Oxopropanoate + CoA + NADP+ <=> Acetyl-CoA + CO2 + NADPH + H+ (R00706, EC 1.2.1.18). Catalysed by malonate-semialdehyde dehydrogenase (acetylating) / methylmalonate-semialdehyde dehydrogenase: MYSTI_00096.
beta-Alanine => Pantothenate. ATP + (R)-Pantoate + beta-Alanine <=> AMP + Diphosphate + Pantothenate (R02473, EC 6.3.2.1). Catalysed by pantoate--beta-alanine ligase: MYSTI_02351.
L-Aspartate => beta-Alanine. L-Aspartate <=> beta-Alanine + CO2 (R00489, EC 4.1.1.11, 4.1.1.15). Catalysed by aspartate 1-decarboxylase: MYSTI_07428; glutamate decarboxylase: MYSTI_01773.
3-Aminopropanal => beta-Alanine. 3-Aminopropanal + NAD+ + H2O <=> beta-Alanine + NADH + H+ (R00904, EC 1.2.1.3). Catalysed by aldehyde dehydrogenase (NAD+): MYSTI_00631, MYSTI_00632, MYSTI_06222.
4-Aminobutyraldehyde => 4-Aminobutanoate. 4-Aminobutyraldehyde + NAD+ + H2O <=> 4-Aminobutanoate + NADH + H+ (R02549, EC 1.2.1.3). Catalysed by aldehyde dehydrogenase (NAD+): MYSTI_00631, MYSTI_00632, MYSTI_06222.

The pathway described above: beta-Alanine metabolism - Myxococcus stipitatus
KEGG pathway msd00410
Class: Metabolism > Metabolism of other amino acids
